A KEGG organism pathway
Organism: Carnobacterium divergens (Prokaryotes > Bacteria > Bacilli > Carnobacterium)
Genes are placed on KEGG's reference pathway by orthology. The organism may not use every step.

[Reactions]
  L-Selenocysteine => L-Alanine + Hydrogen selenide. L-Selenocysteine + Reduced acceptor <=> Hydrogen selenide + L-Alanine + Acceptor (R03599, EC 4.4.1.16). Catalysed by cysteine desulfurase / selenocysteine lyase: BFC22_10720.
  L-Seryl-tRNA(Sec) + Selenophosphoric acid => L-Selenocysteinyl-tRNA(Sec). L-Seryl-tRNA(Sec) + Selenophosphoric acid <=> L-Selenocysteinyl-tRNA(Sec) + Orthophosphate (R08219, EC 2.9.1.1). Catalysed by L-seryl-tRNA(Ser) seleniumtransferase: BFC22_02910.
  L-Selenocystathionine => Selenohomocysteine. L-Selenocystathionine + H2O <=> Selenohomocysteine + Ammonia + Pyruvate (R04941, EC 4.4.1.13). Catalysed by cysteine-S-conjugate beta-lyase: BFC22_01375; cysteine-S-conjugate beta-lyase: BFC22_10485.
  L-Selenomethionine => Selenomethionyl-tRNA(Met). ATP + L-Selenomethionine + tRNA(Met) <=> AMP + Diphosphate + Selenomethionyl-tRNA(Met) (R04773, EC 6.1.1.10). Catalysed by methionyl-tRNA synthetase: BFC22_00085.
  Selenite => Hydrogen selenide. Hydrogen selenide + 3 NADP+ + 3 H2O <=> Selenite + 3 NADPH + 5 H+ (R03596, EC 1.8.1.9). Catalysed by thioredoxin reductase (NADPH): BFC22_00615, BFC22_03775.
  Methylselenic acid => Methaneselenol. 2 NADPH + 2 H+ + Methylselenic acid <=> 2 NADP+ + 2 H2O + Methaneselenol (R09372, EC 1.8.1.9). Catalysed by thioredoxin reductase (NADPH): BFC22_00615, BFC22_03775.

This pathway is Selenocompound metabolism - Carnobacterium divergens.
KEGG pathway cdj00450
Class: Metabolism > Metabolism of other amino acids
